Organism: Sinosporangium album. Proteins placed by automatic annotation (unreviewed entries).

Other members. Genes: SAMN05421505_15811 (A0A1G8KYH8)

Pathway: UDP-alpha-D-xylose biosynthesis (nucleotide-sugar biosynthesis) in Sinosporangium album.
